# RNA processing > pre-mRNA splicing > U1/U2/U4/U5-associated Sm accessory ribonucleoprotein complex

Organism: Glycine max
Source: MapMan bin assignment (PLAZA 5.0)

RNA processing > pre-mRNA splicing > U1/U2/U4/U5-associated Sm accessory ribonucleoprotein complex > component Sm-B (2):
LOC100780500, LOC100786807

RNA processing > pre-mRNA splicing > U1/U2/U4/U5-associated Sm accessory ribonucleoprotein complex > component Sm-D1 (4):
- LOC100792809 (small nuclear ribonucleoprotein SmD1a)
- LOC100819089 (small nuclear ribonucleoprotein Sm D1-like)
- LOC100778485 (small nuclear ribonucleoprotein Sm D1-like)
- LOC100793721 (small nuclear ribonucleoprotein SmD1a)

RNA processing > pre-mRNA splicing > U1/U2/U4/U5-associated Sm accessory ribonucleoprotein complex > component Sm-D2 (4):
LOC100500203, Glyma.20G204200, LOC100792526, Glyma.12G158300

RNA processing > pre-mRNA splicing > U1/U2/U4/U5-associated Sm accessory ribonucleoprotein complex > component Sm-D3 (2):
LOC100305856, LOC100790315

RNA processing > pre-mRNA splicing > U1/U2/U4/U5-associated Sm accessory ribonucleoprotein complex > component Sm-E (4):
LOC100816107, LOC100306304, LOC100500256, LOC100807929

RNA processing > pre-mRNA splicing > U1/U2/U4/U5-associated Sm accessory ribonucleoprotein complex > component Sm-F (2):
- LOC100499965 (probable small nuclear ribonucleoprotein F)
- LOC100305783 (probable small nuclear ribonucleoprotein F)

RNA processing > pre-mRNA splicing > U1/U2/U4/U5-associated Sm accessory ribonucleoprotein complex > component Sm-G (4):
- LOC100500333 (probable small nuclear ribonucleoprotein G)
- LOC100305530 (probable small nuclear ribonucleoprotein G)
- LOC100799718 (probable small nuclear ribonucleoprotein G)
- Glyma.20G102851

Identifier: 16.2.2
Parent bin: RNA processing > pre-mRNA splicing
Child terms with annotated genes: RNA processing > pre-mRNA splicing > U1/U2/U4/U5-associated Sm accessory ribonucleoprotein complex > component Sm-B (2); RNA processing > pre-mRNA splicing > U1/U2/U4/U5-associated Sm accessory ribonucleoprotein complex > component Sm-D1 (4); RNA processing > pre-mRNA splicing > U1/U2/U4/U5-associated Sm accessory ribonucleoprotein complex > component Sm-D2 (4); RNA processing > pre-mRNA splicing > U1/U2/U4/U5-associated Sm accessory ribonucleoprotein complex > component Sm-D3 (2); RNA processing > pre-mRNA splicing > U1/U2/U4/U5-associated Sm accessory ribonucleoprotein complex > component Sm-E (4); RNA processing > pre-mRNA splicing > U1/U2/U4/U5-associated Sm accessory ribonucleoprotein complex > component Sm-F (2); RNA processing > pre-mRNA splicing > U1/U2/U4/U5-associated Sm accessory ribonucleoprotein complex > component Sm-G (4)
